Organism: Aegilops tauschii
Source: MapMan bin assignment (PLAZA 5.0)

Genes assigned to this bin (1):
- AET2Gv20807300

MapMan bin: Protein modification > glycosylation > N-linked glycosylation > dolichol-phosphate-linked oligosaccharide precursor assembly > alpha-1,2 glucosyltransferase (ALG10)
Identifier: 18.1.1.4.11
Parent bin: Protein modification > glycosylation > N-linked glycosylation > dolichol-phosphate-linked oligosaccharide precursor assembly
